A KEGG organism pathway
Organism: Methylacidimicrobium sp. AP8 (Prokaryotes > Bacteria > Verrucomicrobiota > Methylacidimicrobium)
The steps and any description are KEGG's general ones. This genome's genes are matched to them by orthology.

[Genes]
MTHMO_0543: Membrane protein [K12340]
MTHMO_0616: Membrane protein [K12340]
MTHMO_0617: Membrane protein [K12340]
pulE (MTHMO_1232): Type II secretory pathway, ATPase PulE/Tfp pilus assembly pathway, ATPase PilB [K02454; EC 7.4.2.8]
secD (MTHMO_2027): Preprotein translocase subunit SecD [K12257]
secE (MTHMO_0713): Preprotein translocase subunit SecE [K03073]
MTHMO_1139: Preprotein translocase subunit SecG [K03075]
secY (MTHMO_1506): preprotein translocase membrane subunit [K03076]
yajC (MTHMO_2028): SecYEG protein translocase auxillary subunit [K03210]
yidC (MTHMO_0556): Membrane protein insertase YidC [K03217]
secA (MTHMO_0985): Protein translocase subunit SecA [K03070; EC 7.4.2.8]
MTHMO_0524: Signal recognition particle-docking protein FtsY [K03110]
ffh (MTHMO_1822): Signal Recognition Particle (SRP) component with 4.5S RNA (ffs) [K03106; EC 3.6.5.4]
tatA (MTHMO_2061): Sec-independent protein translocase protein TatA [K03116]
tatC (MTHMO_0923): Sec-independent protein translocase protein TatC [K03118]

This pathway is Bacterial secretion system - Methylacidimicrobium sp. AP8.
KEGG pathway meap03070
Class: Environmental Information Processing > Membrane transport
